Membrane Lipid Metabolism in Paracoccus homiensis DSM 17862
Subsystem of EMBL GEMs Paracoccus homiensis DSM 17862, a genome-scale metabolic model of Paracoccus homiensis DSM 17862. It holds 56 reactions and 36 genes.
The model file names no subsystems; reactions are grouped by the subsystem or pathway that their identifiers have in BiGG, VMH, KEGG or MetaCyc, so a group may be only a fragment of its pathway.

1. Acyl-CoA dehydrogenase (butanoyl-CoA), EC 1.3.99.3
   Butanoyl-CoA + FAD <-> Crotonoyl-CoA + FADH2  (cytosol)
   Genes: WP_090731812.1 or WP_090733961.1 or WP_090733963.1 or WP_090734124.1 or WP_090734170.1 or WP_090734285.1 or WP_090736260.1

2. 3-hydroxyacyl-CoA dehydratase (3-hydroxybutanoyl-CoA), EC 4.2.1.55
   (S)-3-Hydroxybutanoyl-CoA <-> Crotonoyl-CoA + H2O  (cytosol)
   Genes: WP_090731810.1 or WP_090732581.1 or WP_090732651.1 or WP_090733965.1 or WP_090735431.1 or WP_090735904.1

3. Acyl-CoA dehydrogenase (hexanoyl-CoA), EC 1.3.99.3
   FAD + Hexanoyl-CoA (n-C6:0CoA) <-> FADH2 + Trans-Hex-2-enoyl-CoA  (cytosol)
   Genes: WP_090731812.1 or WP_090733961.1 or WP_090733963.1 or WP_090734124.1 or WP_090734170.1 or WP_090734285.1 or WP_090736260.1

4. 3-hydroxyacyl-CoA dehydratase (3-hydroxyhexanoyl-CoA), EC 4.2.1.74
   (S)-3-Hydroxyhexanoyl-CoA <-> H2O + Trans-Hex-2-enoyl-CoA  (cytosol)
   Genes: WP_090731810.1 or WP_090732581.1 or WP_090732651.1 or WP_090733965.1 or WP_090735431.1

5. Acyl-CoA dehydrogenase (octanoyl-CoA), EC 1.3.99.3
   FAD + Octanoyl-CoA (n-C8:0CoA) <-> FADH2 + Trans-Oct-2-enoyl-CoA  (cytosol)
   Genes: WP_090731812.1 or WP_090733961.1 or WP_090733963.1 or WP_090734124.1 or WP_090734285.1 or WP_090736260.1

6. 3-hydroxyacyl-CoA dehydratase (3-hydroxyoctanoyl-CoA), EC 4.2.1.74
   (S)-3-Hydroxyoctanoyl-CoA <-> H2O + Trans-Oct-2-enoyl-CoA  (cytosol)
   Genes: WP_090731810.1 or WP_090732581.1 or WP_090732651.1 or WP_090733965.1 or WP_090735431.1

7. Acyl-CoA dehydrogenase (dodecanoyl-CoA), EC 1.3.99.3
   Dodecanoyl-CoA (n-C12:0CoA) + FAD -> Trans-Dodec-2-enoyl-CoA + FADH2  (cytosol)
   Genes: WP_090731812.1 or WP_090733961.1 or WP_090733963.1 or WP_090734124.1 or WP_090734285.1 or WP_090736260.1

8. 3-hydroxyacyl-CoA dehydratase (3-hydroxydodecanoyl-CoA), EC 4.2.1.74
   (S)-3-Hydroxydodecanoyl-CoA <-> Trans-Dodec-2-enoyl-CoA + H2O  (cytosol)
   Genes: WP_090731810.1 or WP_090732581.1 or WP_090732651.1 or WP_090733965.1 or WP_090735431.1

9. Acyl-CoA dehydrogenase (tetradecanoyl-CoA), EC 1.3.99.3
   FAD + Tetradecanoyl-CoA (n-C14:0CoA) <-> FADH2 + Trans-Tetradec-2-enoyl-CoA  (cytosol)
   Genes: WP_090731812.1 or WP_090733961.1 or WP_090733963.1 or WP_090734124.1 or WP_090734285.1 or WP_090736260.1

10. 3-cis-2-trans-enoyl-CoA isomerase, EC 5.3.3.8
   Tetradecenoyl-CoA (n-C14:1CoA) <-> Trans-Tetradec-2-enoyl-CoA  (cytosol)
   Genes: WP_090731810.1 or WP_090732581.1 or WP_090733965.1 or WP_090735431.1

11. 3-hydroxyacyl-CoA dehydratase (3-hydroxytetradecanoyl-CoA), EC 4.2.1.74
   (S)-3-Hydroxytetradecanoyl-CoA <-> H2O + Trans-Tetradec-2-enoyl-CoA  (cytosol)
   Genes: WP_090731810.1 or WP_090732581.1 or WP_090732651.1 or WP_090733965.1 or WP_090735431.1

12. Acyl-CoA dehydrogenase (octadecanoyl-CoA)
   FAD + Stearoyl-CoA (n-C18:0CoA) <-> FADH2 + Trans-Octadec-2-enoyl-CoA  (cytosol)
   Genes: WP_090731812.1 or WP_090733961.1 or WP_090733963.1 or WP_090734124.1 or WP_090734285.1 or WP_090736260.1

13. 3-cis-2-trans-enoyl-CoA isomerase, EC 5.3.3.8
   Octadecenoyl-CoA (n-C18:1CoA) <-> Trans-Octadec-2-enoyl-CoA  (cytosol)
   Genes: WP_090731810.1 or WP_090732581.1 or WP_090733965.1 or WP_090735431.1

14. 3-hydroxyacyl-CoA dehydratase (3-hydroxyoctadecanoyl-CoA), EC 4.2.1.134
   (S)-3-Hydroxyoctadecanoyl-CoA <-> H2O + Trans-Octadec-2-enoyl-CoA  (cytosol)
   Genes: WP_090731810.1 or WP_090732581.1 or WP_090733965.1 or WP_090735431.1

15. 3-cis-2-trans-enoyl-CoA isomerase, EC 5.3.3.8
   Hexadecenoyl-CoA (n-C16:1CoA) <-> Trans-Hexadec-2-enoyl-CoA  (cytosol)
   Genes: WP_090731810.1 or WP_090732581.1 or WP_090733965.1 or WP_090735431.1

16. Acyl-CoA dehydrogenase (hexadecanoyl-CoA), EC 1.3.99.3
   FAD + Palmitoyl-CoA (n-C16:0CoA) <-> FADH2 + Trans-Hexadec-2-enoyl-CoA  (cytosol)
   Genes: WP_090731812.1 or WP_090733961.1 or WP_090733963.1 or WP_090734124.1 or WP_090734285.1 or WP_090736260.1

17. 3-hydroxyacyl-CoA dehydratase (3-hydroxyhexadecanoyl-CoA), EC 4.2.1.74
   (S)-3-Hydroxyhexadecanoyl-CoA <-> H2O + Trans-Hexadec-2-enoyl-CoA  (cytosol)
   Genes: WP_090731810.1 or WP_090732581.1 or WP_090732651.1 or WP_090733965.1 or WP_090735431.1

18. Acetyl-CoA C-acetyltransferase, EC 2.3.1.9
   2 Acetyl-CoA <-> Acetoacetyl-CoA + CoA  (cytosol)
   Genes: WP_090734127.1 or WP_090734261.1 or WP_090735944.1 or WP_090736199.1

19. 3-hydroxyacyl-CoA dehydrogenase (acetoacetyl-CoA), EC 1.1.1.35
   Acetoacetyl-CoA + H+ + NADH <-> (S)-3-Hydroxybutanoyl-CoA + NAD+  (cytosol)
   Genes: WP_090732581.1 or WP_090733965.1 or WP_090736274.1 or WP_090737282.1

20. 3-hydroxyacyl-CoA dehydrogenase (acetoacetyl-CoA), EC 1.1.1.35
   (S)-3-Hydroxybutanoyl-CoA + NAD+ -> Acetoacetyl-CoA + H+ + NADH  (cytosol)
   Genes: WP_090732581.1 or WP_090733965.1 or WP_090735904.1 or WP_090736064.1

21. 3-ketoacyl-CoA thiolase, EC 2.3.1.9
   Acetoacetyl-CoA + CoA -> 2 Acetyl-CoA  (cytosol)
   Genes: WP_090732208.1

22. Acetyl-CoA C-acyltransferase (butanoyl-CoA) (r), EC 2.3.1.9
   Acetyl-CoA + Butanoyl-CoA <-> 3-Oxohexanoyl-CoA + CoA  (cytosol)
   Genes: WP_090734127.1 or WP_090734261.1

23. 3-hydroxyacyl-CoA dehydrogenase (3-oxohexanoyl-CoA), EC 1.1.1.35
   3-Oxohexanoyl-CoA + H+ + NADH <-> (S)-3-Hydroxyhexanoyl-CoA + NAD+  (cytosol)
   Genes: WP_090732581.1 or WP_090733965.1 or WP_090736274.1 or WP_090737282.1

24. 3-hydroxyacyl-CoA dehydrogenase (3-oxohexanoyl-CoA), EC 1.1.1.35
   (S)-3-Hydroxyhexanoyl-CoA + NAD+ -> 3-Oxohexanoyl-CoA + H+ + NADH  (cytosol)
   Genes: WP_090732581.1 or WP_090733965.1 or WP_090736064.1

25. Acetyl-CoA C-acyltransferase (hexanoyl-CoA) (r), EC 2.3.1.9
   Acetyl-CoA + Hexanoyl-CoA (n-C6:0CoA) <-> 3-Oxooctanoyl-CoA + CoA  (cytosol)
   Genes: WP_090734127.1

26. 3-hydroxyacyl-CoA dehydrogenase (3-oxooctanoyl-CoA), EC 1.1.1.35
   3-Oxooctanoyl-CoA + H+ + NADH <-> (S)-3-Hydroxyoctanoyl-CoA + NAD+  (cytosol)
   Genes: WP_090732581.1 or WP_090733965.1 or WP_090736274.1 or WP_090737282.1

27. 3-hydroxyacyl-CoA dehydrogenase (3-oxooctanoyl-CoA), EC 1.1.1.35
   (S)-3-Hydroxyoctanoyl-CoA + NAD+ -> 3-Oxooctanoyl-CoA + H+ + NADH  (cytosol)
   Genes: WP_090732581.1 or WP_090733965.1 or WP_090736064.1

28. Acetyl-CoA C-acyltransferase (octanoyl-CoA) (r), EC 2.3.1.9
   Acetyl-CoA + Octanoyl-CoA (n-C8:0CoA) <-> 3-Oxodecanoyl-CoA + CoA  (cytosol)
   Genes: WP_090734127.1

29. 3-hydroxyacyl-CoA dehydrogenase (3-oxodecanoyl-CoA), EC 1.1.1.35
   3-Oxodecanoyl-CoA + H+ + NADH <-> (S)-3-Hydroxydecanoyl-CoA + NAD+  (cytosol)
   Genes: WP_090732581.1 or WP_090733965.1 or WP_090736274.1 or WP_090737282.1

30. 3-hydroxyacyl-CoA dehydratase (3-hydroxydecanoyl-CoA), EC 4.2.1.74
   (S)-3-Hydroxydecanoyl-CoA <-> Trans-Dec-2-enoyl-CoA + H2O  (cytosol)
   Genes: WP_090731810.1 or WP_090732581.1 or WP_090732651.1 or WP_090733965.1 or WP_090735431.1

31. Acyl-CoA dehydrogenase (decanoyl-CoA), EC 1.3.99.3
   Decanoyl-CoA (n-C10:0CoA) + FAD <-> Trans-Dec-2-enoyl-CoA + FADH2  (cytosol)
   Genes: WP_090731812.1 or WP_090733961.1 or WP_090733963.1 or WP_090734124.1 or WP_090734285.1 or WP_090736260.1

32. 3-hydroxyacyl-CoA dehydrogenase (3-oxodecanoyl-CoA), EC 1.1.1.35
   (S)-3-Hydroxydecanoyl-CoA + NAD+ -> 3-Oxodecanoyl-CoA + H+ + NADH  (cytosol)
   Genes: WP_090732581.1 or WP_090733965.1 or WP_090736064.1

33. Acetyl-CoA C-acyltransferase (dodecanoyl-CoA) (r), EC 2.3.1.9
   Acetyl-CoA + Dodecanoyl-CoA (n-C12:0CoA) <-> 3-Oxotetradecanoyl-CoA + CoA  (cytosol)
   Genes: WP_090734127.1

34. 3-hydroxyacyl-CoA dehydrogenase (3-oxotetradecanoyl-CoA), EC 1.1.1.35
   3-Oxotetradecanoyl-CoA + H+ + NADH <-> (S)-3-Hydroxytetradecanoyl-CoA + NAD+  (cytosol)
   Genes: WP_090732581.1 or WP_090733965.1 or WP_090736274.1 or WP_090737282.1

35. 3-hydroxyacyl-CoA dehydrogenase (3-oxotetradecanoyl-CoA), EC 1.1.1.35
   (S)-3-Hydroxytetradecanoyl-CoA + NAD+ -> 3-Oxotetradecanoyl-CoA + H+ + NADH  (cytosol)
   Genes: WP_090732581.1 or WP_090733965.1 or WP_090736064.1

36. Acetyl-CoA C-acyltransferase (tetradecanoyl-CoA) (r), EC 2.3.1.9
   Acetyl-CoA + Tetradecanoyl-CoA (n-C14:0CoA) <-> 3-Oxohexadecanoyl-CoA + CoA  (cytosol)
   Genes: WP_090734127.1

37. 3-hydroxyacyl-CoA dehydrogenase (3-oxohexadecanoyl-CoA), EC 1.1.1.35
   3-Oxohexadecanoyl-CoA + H+ + NADH <-> (S)-3-Hydroxyhexadecanoyl-CoA + NAD+  (cytosol)
   Genes: WP_090732581.1 or WP_090733965.1 or WP_090736274.1 or WP_090737282.1

38. 3-hydroxyacyl-CoA dehydrogenase (3-oxohexadecanoyl-CoA), EC 1.1.1.35
   (S)-3-Hydroxyhexadecanoyl-CoA + NAD+ -> 3-Oxohexadecanoyl-CoA + H+ + NADH  (cytosol)
   Genes: WP_090732581.1 or WP_090733965.1 or WP_090736064.1

39. Acetyl-CoA acyltransferase (hexadecanoyl-CoA), (r)
   3-Oxooctadecanoyl-CoA + CoA <-> Acetyl-CoA + Palmitoyl-CoA (n-C16:0CoA)  (cytosol)
   Genes: WP_090734127.1

40. Acetyl-CoA carboxylase, EC 6.4.1.2
   Acetyl-CoA + ATP + Bicarbonate -> ADP + H+ + Malonyl-CoA + Phosphate  (cytosol)
   Genes: WP_090731858.1 and WP_090733169.1 and WP_090733171.1 and WP_090734243.1

41. Malonyl-CoA-ACP transacylase, EC 2.3.1.86
   Acyl carrier protein + Malonyl-CoA <-> CoA + Malonyl-[acyl-carrier protein]  (cytosol)
   Genes: WP_090732315.1 or (WP_022707216.1 and WP_090732315.1)

42. Fatty acid biosynthesis (n-C12:0)
   Acetoacetyl-ACP + 14 H+ + 4 Malonyl-[acyl-carrier protein] + 10 NADPH -> 4 Acyl carrier protein + 4 CO2 + Dodecanoyl-ACP (n-C12:0ACP) + 5 H2O + 10 NADP+  (cytosol)
   Genes: (WP_090732312.1 and WP_090733226.1 and WP_090734086.1 and WP_090734767.1) or (WP_090732312.1 and WP_090734086.1 and WP_090734087.1 and WP_090734767.1)

43. Acetyl-CoA ACP transacylase, EC 2.3.1.86
   Acyl carrier protein + Acetyl-CoA <-> Acetyl-ACP + CoA  (cytosol)
   Genes: WP_090731745.1 or WP_090733226.1 or WP_090734087.1 or WP_090736046.1 or (WP_022707216.1 and WP_090731745.1)

44. Beta-ketoacyl-ACP synthase, EC 2.3.1.86
   Acetyl-ACP + H+ + Malonyl-[acyl-carrier protein] -> Acyl carrier protein + Acetoacetyl-ACP + CO2  (cytosol)
   Genes: WP_090731745.1 or WP_090733226.1 or WP_090734087.1 or WP_090735784.1 or WP_090736046.1

45. Fatty acid biosynthesis (n-C14:0)
   Acetoacetyl-ACP + 17 H+ + 5 Malonyl-[acyl-carrier protein] + 12 NADPH -> 5 Acyl carrier protein + 5 CO2 + 6 H2O + Myristoyl-ACP (n-C14:0ACP) + 12 NADP+  (cytosol)
   Genes: (WP_090732312.1 and WP_090733226.1 and WP_090734086.1 and WP_090734767.1) or (WP_090732312.1 and WP_090734086.1 and WP_090734087.1 and WP_090734767.1)

46. Fatty acid biosynthesis (n-C16:0)
   Acetoacetyl-ACP + 20 H+ + 6 Malonyl-[acyl-carrier protein] + 14 NADPH -> 6 Acyl carrier protein + 6 CO2 + 7 H2O + 14 NADP+ + Palmitoyl-ACP (n-C16:0ACP)  (cytosol)
   Genes: (WP_090732312.1 and WP_090733226.1 and WP_090734086.1 and WP_090734767.1) or (WP_090732312.1 and WP_090734086.1 and WP_090734087.1 and WP_090734767.1)

47. 3-hydroxy-myristoyl-ACP synthesis
   Dodecanoyl-ACP (n-C12:0ACP) + 2 H+ + Malonyl-[acyl-carrier protein] + NADPH -> (R)-3-Hydroxytetradecanoyl-[acyl-carrier protein] + Acyl carrier protein + CO2 + NADP+  (cytosol)
   Genes: (WP_090732312.1 and WP_090733226.1) or (WP_090732312.1 and WP_090734087.1)

48. Beta-ketoacyl-ACP synthase (2), EC 2.3.1.180
   Acetyl-CoA + H+ + Malonyl-[acyl-carrier protein] -> Acetoacetyl-ACP + CO2 + CoA  (cytosol)
   Genes: WP_090731745.1 or WP_090733226.1 or WP_090736046.1

49. Malonyl-ACP decarboxylase, EC 4.1.1.87
   H+ + Malonyl-[acyl-carrier protein] -> Acetyl-ACP + CO2  (cytosol)
   Genes: WP_090731745.1 or WP_090733226.1 or WP_090734087.1 or WP_090735784.1 or WP_090736046.1

50. Acetyl-CoA C-acyltransferase (decanoyl-CoA) (r), EC 2.3.1.9
   3-Oxododecanoyl-CoA + CoA -> Acetyl-CoA + Decanoyl-CoA (n-C10:0CoA)  (cytosol)
   Genes: WP_090734127.1

51. CDP-Diacylglycerol pyrophostatase (Ecoli)
   H2O + 0.02 CDPdiacylglycerol (E coli) -> CMP + 2 H+ + 0.02 Phosphatidate (E.coli)  (cytosol)

52. CDP-Diacylglycerol synthetase (Ecoli)
   CTP + H+ + 0.02 Phosphatidate (E.coli) <-> Diphosphate + 0.02 CDPdiacylglycerol (E coli)  (cytosol)
   Genes: WP_090734635.1

53. 3-hydroxyacyl-CoA dehydrogenase (3-oxododecanoyl-CoA), EC 1.1.1.35
   3-Oxododecanoyl-CoA + H+ + NADH <-> (S)-3-Hydroxydodecanoyl-CoA + NAD+  (cytosol)
   Genes: WP_090732581.1 or WP_090733965.1 or WP_090736274.1 or WP_090737282.1

54. 3-hydroxyacyl-CoA dehydrogenase (3-oxododecanoyl-CoA), EC 1.1.1.35
   (S)-3-Hydroxydodecanoyl-CoA + NAD+ -> 3-Oxododecanoyl-CoA + H+ + NADH  (cytosol)
   Genes: WP_090732581.1 or WP_090733965.1 or WP_090736064.1

55. 3-hydroxyacyl-CoA dehydrogenase (3-oxooctadecanoyl-CoA), peroxisomal, EC 1.1.1.35
   3-Oxooctadecanoyl-CoA + H+ + NADH <-> (S)-3-Hydroxyoctadecanoyl-CoA + NAD+  (cytosol)
   Genes: WP_090732581.1 or WP_090733965.1 or WP_090736274.1 or WP_090737282.1

56. 3-hydroxyacyl-CoA dehydrogenase (3-oxooctadecanoyl-CoA), EC 1.1.1.35
   (S)-3-Hydroxyoctadecanoyl-CoA + NAD+ -> 3-Oxooctadecanoyl-CoA + H+ + NADH  (cytosol)
   Genes: WP_090732581.1 or WP_090733965.1